Urate degradation in Glaciecola punicea ACAM 611

Class: Purine metabolism. Proteins placed by automatic annotation (unreviewed entries).

Sub-pathway: (S)-allantoin from urate
Step 3 of 3: 2-oxo-4-hydroxy-4-carboxy-5-ureidoimidazoline decarboxylase (EC 4.1.1.97). Genes: GPUN_0378 (H5T884)
  5-hydroxy-2-oxo-4-ureido-2,5-dihydro-1H-imidazole-5-carboxylate + H(+) = (S)-allantoin + CO2 [RHEA:26301]
